# Quorum sensing - Salinispira pacifica
KEGG pathway slr02024
Organism: Salinispira pacifica (Prokaryotes > Bacteria > Spirochaetota > Salinispira)
Derived from the reference map by orthology, which does not show that the pathway is active here.
Class: Cellular Processes > Cellular community - prokaryotes

Quorum sensing (QS) is a regulatory system that allows bacteria to share information about cell density and adjust gene expression accordingly. All QS bacteria produce and release chemical signal molecules called autoinducers (AIs) that increase in concentration as a function of cell density. The most commonly studied AIs belong to one of the following three categories: acylated homoserine lactones, also referred to as AI-1, used by Gram-negative bacteria; peptide signals, used by Gram-positive bacteria; and AI-2, used by both Gram-negative and Gram-positive bacteria. QS can be divided into at least 4 steps: production of AIs by the bacterial cell; release of AIs, either actively or passively, into the surrounding environment; recognition of AIs by specific receptors; and leading to changes in gene regulation once they exceed a threshold concentration. The processes controlled by QS include virulence, competence, conjugation, antibiotic production, motility, sporulation, and biofilm formation.

Interactions and regulation (reference wiring, genes placed by orthology):
  Key: -> activation, -| inhibition, => induced expression, =| repressed expression, --- binding, -+- dissociation, ..> indirect effect, -/- lost interaction, ... state change.
  L21SP2_0396 [luxS] is linked to R-THMF (relation type not given)

Genes:
  L21SP2_0396: S-ribosylhomocysteine lyase/Autoinducer-2 production protein LuxS [K07173; EC 4.4.1.21]
  L21SP2_0194: Anthranilate synthase, aminase component [K01657; EC 4.1.3.27]
  L21SP2_0430: 2-keto-3-deoxy-D-arabino-heptulosonate-7-phosphate synthase I alpha [K01626; EC 2.5.1.54]
  L21SP2_2433: 2-keto-3-deoxy-D-arabino-heptulosonate-7-phosphate synthase I alpha [K01626; EC 2.5.1.54]
  L21SP2_2322: ABC transporter, periplasmic substrate-binding protein YnjB [K02055]
  L21SP2_2324: hypothetical protein [K02053]
  L21SP2_2323: putative ABC-transporter transport protein [K02054]
  L21SP2_1968: Leucine-, isoleucine-, valine-, threonine-, and alanine-binding protein [K01999]
  L21SP2_2405: hypothetical protein [K01999]
  L21SP2_3074: Branched-chain amino acid ABC transporter, amino acid-binding protein [K01999]
  L21SP2_0633: Branched-chain amino acid ABC transporter, amino acid-binding protein [K01999]
  L21SP2_0629: High-affinity branched-chain amino acid transport system permease protein LivH [K01997]
  L21SP2_1969: High-affinity branched-chain amino acid transport system permease protein LivH [K01997]
  L21SP2_3073: High-affinity branched-chain amino acid transport system permease protein LivH [K01997]
  L21SP2_0630: Branched-chain amino acid transport system permease protein LivM [K01998]
  L21SP2_1970: Branched-chain amino acid transport system permease protein LivM [K01998]
  L21SP2_3072: Branched-chain amino acid transport system permease protein LivM [K01998]
  L21SP2_0631: Branched-chain amino acid transport ATP-binding protein LivG [K01995]
  L21SP2_1971: Branched-chain amino acid transport ATP-binding protein LivG [K01995]
  L21SP2_3071: Branched-chain amino acid transport ATP-binding protein LivG [K01995]
  L21SP2_0632: Branched-chain amino acid transport ATP-binding protein LivF [K01996]
  L21SP2_1972: Branched-chain amino acid transport ATP-binding protein LivF [K01996]
  L21SP2_3070: Branched-chain amino acid transport ATP-binding protein LivF [K01996]
  L21SP2_3111: hypothetical protein [K20276]
  L21SP2_3345: Long-chain-fatty-acid--CoA ligase [K01897; EC 6.2.1.3]
  L21SP2_2790: Long-chain-fatty-acid--CoA ligase [K01897; EC 6.2.1.3]
  L21SP2_2332: Long-chain-fatty-acid--CoA ligase [K01897; EC 6.2.1.3]
  L21SP2_2375: Long-chain-fatty-acid--CoA ligase [K01897; EC 6.2.1.3]
  L21SP2_2469: Long-chain-fatty-acid--CoA ligase [K01897; EC 6.2.1.3]
  L21SP2_3031: Long-chain-fatty-acid--CoA ligase [K01897; EC 6.2.1.3]
  L21SP2_1728: cyclic nucleotide binding domain protein [K10914]
  L21SP2_0304: cAMP-binding protein [K10914]
  L21SP2_1414: transcriptional regulator, Crp/Fnr family [K10914]
  L21SP2_1920: cyclic nucleotide-binding protein [K10914]
  L21SP2_0510: 3,4-dihydroxy-2-butanone 4-phosphate synthase/GTP cyclohydrolase II [K01497; EC 3.5.4.25]
  L21SP2_3439: 3,4-dihydroxy-2-butanone 4-phosphate synthase/GTP cyclohydrolase II [K01497; EC 3.5.4.25]
  L21SP2_0507: Diaminohydroxyphosphoribosylaminopyrimidine deaminase/5-amino-6-(5-phosphoribosylamino)uracil reductase [K11752; EC 3.5.4.26, 1.1.1.193]
  L21SP2_0701: Oligopeptide ABC transporter, periplasmic oligopeptide-binding protein OppA [K15580]
  L21SP2_0702: Oligopeptide transport system permease protein OppB [K15581]
  L21SP2_0705: Oligopeptide transport ATP-binding protein OppD [K15583]
  L21SP2_0706: Oligopeptide transport ATP-binding protein OppF [K10823]
  L21SP2_1072: Oligopeptide ABC transporter, periplasmic oligopeptide-binding protein OppA [K02035]
  L21SP2_2475: Dipeptide-binding ABC transporter, periplasmic substrate-binding component [K02035]
  L21SP2_3057: Oligopeptide ABC transporter, periplasmic oligopeptide-binding protein OppA [K02035]
  L21SP2_3268: Oligopeptide ABC transporter, periplasmic oligopeptide-binding protein OppA [K02035]
  L21SP2_1073: (GlcNAc)2 ABC transporter, permease component 1 [K02033]
  L21SP2_2478: Dipeptide transport system permease protein DppB [K02033]
  L21SP2_3056: Oligopeptide transport system permease protein OppB [K02033]
  L21SP2_1074: (GlcNAc)2 ABC transporter, permease component 2 [K02034]
  L21SP2_3055: Oligopeptide transport system permease protein OppC [K02034]
  L21SP2_1075: (GlcNAc)2 ABC transporter, ATP-binding component 1 [K02031]
  L21SP2_2477: Oligopeptide transport ATP-binding protein OppD [K02031]
  L21SP2_3054: Oligopeptide transport ATP-binding protein OppD [K02031]
  L21SP2_2931: Dipeptide transport ATP-binding protein DppD [K02031]
  L21SP2_2932: Oligopeptide transport ATP-binding protein OppF [K02032]
  L21SP2_0007: Inner membrane protein translocase component YidC, long form [K03217]
  L21SP2_2710: hypothetical protein [K03073]
  L21SP2_1867: hypothetical protein [K03075]
  L21SP2_0896: Preprotein translocase secY subunit [K03076]
  L21SP2_0329: Preprotein translocase subunit YajC [K03210]
  L21SP2_1215: Protein export cytoplasm protein SecA ATPase RNA helicase [K03070; EC 7.4.2.8]
  L21SP2_0829: Signal recognition particle receptor protein alpha subunit [K03110]
  L21SP2_1739: Signal recognition particle, subunit Ffh SRP54 [K03106; EC 3.6.5.4]
